hydroxymethylpyrimidine salvage

Organism: Chlamydomonas reinhardtii
Source: ChlamyCyc 9.0 (computationally predicted pathway/genome database)

Steps:
1. ATP + 4-amino-2-methyl-5-pyrimidinemethanol => H+ + ADP + 4-amino-2-methyl-5-(phosphooxymethyl)pyrimidine (EC 2.7.1.49; OHMETPYRKIN-RXN)
   enzyme: hydroxymethylpyrimidine kinase, encoded by Cre08.g365600; evidence: computational
2. 4-amino-2-methyl-5-(phosphooxymethyl)pyrimidine + ATP => 4-amino-2-methyl-5-(diphosphooxymethyl)pyrimidine + ADP (EC 2.7.4.7; PYRIMSYN3-RXN)
   enzyme: phosphomethylpyrimidine kinase, encoded by Cre08.g365600; evidence: computational

Genes (1): Cre08.g365600

Identifier: PWY-6910
Synonyms: HMP salvage
Pathway class: Thiamine Salvage
Linked pathways: 4-amino-2-methyl-5-pyrimidinemethanol -> salvage; thiamine -> salvage
Evidence: computational

Summary:
Supporting evidence for this pathway in Chlamydomonas reinhardtii: This pathway is on the list of Accept-If-Predicted Pathways (AIPP) generated for the COMET project, which includes pathways that are present widely throughout the plant kingdom. The AIPP list contains pathways that are automatically accepted if they are predicted for any plant species database. However, AIPP pathways are not automatically imported into databases if they are not predicted by the Pathologic program.

Summary from MetaCyc:

General Background

Thiamin diphosphate, also known as vitamin B1, is known to play a fundamental role in energy metabolism. It is an essential cofactor for a variety of enzymes such as transketolase, pyruvate dehydrogenase, pyruvate decarboxylase, and α-ketoglutarate dehydrogenase [PMID 15326535]. Its discovery followed from the original early research on the anti-beriberi factor found in rice bran. Beriberi, a neurological disease, was particularly prevalent in Asia, where the refining of rice resulted in the removal of the thiamin-containing husk. Thiamin is synthesized de novo by microorganisms, plants and some lower eukaryotes (e.g. Plasmodium), but not by higher eukaryotes, which must obtain it through their diet.

About This Pathway

Since the de novo biosynthesis of thiamine diphosphate is a very complex process, many organisms possess various salvage pathways thart enable them to rescue thiamin fragments obtained from the environment. This pathway describes the salvage of 4-amino-2-methyl-5-pyrimidinemethanol (HMP), a degradation product of thiamin that can be generated by thiaminase enzymes.

The salvaged HMP is phosphorylated to form 4-amino-2-methyl-5-(diphosphooxymethyl)pyrimidine, which is incorporated into the de novo thiamin biosynthetic pathway [PMID 18054064]. In most cases the salvage reaction is catalyzed by the biosynthetic enzyme that catalyzes the following reaction, which is part of the de novo pathway.
